Organism: Knoellia remsis. Proteins placed by automatic annotation (unreviewed entries).

Sub-pathway: D-ribose 5-phosphate from beta-D-ribopyranose
Step 2 of 2: ribokinase (EC 2.7.1.15). Genes: rbsK (BCF74_1459, A0A2T0TU43)
  D-ribose + ATP = D-ribose 5-phosphate + ADP + H(+) [RHEA:13697]

Pathway: D-ribose degradation (carbohydrate metabolism) in Knoellia remsis.
